Organism: Renibacterium salmoninarum ATCC 33209. Proteins placed by automatic annotation (unreviewed entries).

Sub-pathway: 4-amino-2-methyl-5-diphosphomethylpyrimidine from 5-amino-1-(5-phospho-D-ribosyl)imidazole
Step 2 of 3: hydroxymethylpyrimidine kinase (EC 2.7.1.49); phosphooxymethylpyrimidine kinase (EC 2.7.4.7). Genes: RSal33209_3251 (A9WUU6)
  4-amino-5-hydroxymethyl-2-methylpyrimidine + ATP = 4-amino-2-methyl-5-(phosphooxymethyl)pyrimidine + ADP + H(+) [RHEA:23096]
  4-amino-2-methyl-5-(phosphooxymethyl)pyrimidine + ATP = 4-amino-2-methyl-5-(diphosphooxymethyl)pyrimidine + ADP [RHEA:19893]

Sub-pathway: thiamine diphosphate from thiamine phosphate
Step 1 of 1: thiamine-phosphate kinase (EC 2.7.4.16). Genes: thiL (RSal33209_1785, A9WMZ9)
  thiamine phosphate + ATP = thiamine diphosphate + ADP [RHEA:15913]

Not placed at a step:
Member: pyridoxal kinase (EC 2.7.1.35). Genes: RSal33209_1173 (A9WPA6)
  pyridoxal + ATP = pyridoxal 5'-phosphate + ADP + H(+) [RHEA:10224]
Member: thiazole synthase (EC 2.8.1.10). Genes: thiG (RSal33209_1211, A9WPG4)
  [ThiS sulfur-carrier protein]-C-terminal-Gly-aminoethanethioate + 2-iminoacetate + 1-deoxy-D-xylulose 5-phosphate = [ThiS sulfur-carrier protein]-C-terminal Gly-Gly + 2-[(2R,5Z)-2-carboxy-4-methylthiazol-5(2H)-ylidene]ethyl phosphate + 2 H2O + H(+) [RHEA:26297]

Pathway: thiamine diphosphate biosynthesis (cofactor biosynthesis) in Renibacterium salmoninarum ATCC 33209.
